Pyridoxine 5'-phosphate biosynthesis in Stakelama pacifica

Class: Cofactor biosynthesis. Proteins placed by automatic annotation (unreviewed entries).

Sub-pathway: pyridoxine 5'-phosphate from D-erythrose 4-phosphate
Step 4 of 5: 4-hydroxythreonine-4-phosphate dehydrogenase (EC 1.1.1.262). Genes: pdxA (EV664_101345, A0A4V3BUI9)
  4-(phosphooxy)-L-threonine + NAD(+) = 3-amino-2-oxopropyl phosphate + CO2 + NADH [RHEA:32275]
Step 5 of 5: pyridoxine 5'-phosphate synthase (EC 2.6.99.2). Genes: pdxJ (EV664_10751, A0A4R6FJN8)
  3-amino-2-oxopropyl phosphate + 1-deoxy-D-xylulose 5-phosphate = pyridoxine 5'-phosphate + phosphate + 2 H2O + H(+) [RHEA:15265]
